One subsystem of AGORA2 Leptotrichia goodfellowii F0264, a genome-scale metabolic model of Leptotrichia goodfellowii F0264, version 2.01: 5 reactions and 4 genes.
Reactions are grouped by the subsystem they have in other AGORA2 strains.

- 2-Oxoglutarate + N6-Acetyl-LL-2,6-diaminoheptanedioate ⇌ N Acetyl L 2 amino 6 oxopimelate + L-glutamate in the cytoplasm. Acetyl-L,L-diaminopimelate aminotransferase (EC 2.6.1.-), encoded by HMPREF0554_RS08350.
- H2O + N6-Acetyl-LL-2,6-diaminoheptanedioate → LL-2,6-Diaminoheptanedioate + Acetate in the cytoplasm. N-acetyl-L,L-diaminopimelate deacetylase irreversible, encoded by HMPREF0554_RS05570.
- LL-2,6-Diaminoheptanedioate ⇌ meso-2,6-Diaminoheptanedioate in the cytoplasm. diaminopimelate epimerase (EC 5.1.1.7), encoded by HMPREF0554_RS05650.
- meso-2,6-Diaminoheptanedioate + H+ → CO2 + L-lysine in the cytoplasm. diaminopimelate decarboxylase (EC 4.1.1.20), encoded by HMPREF0554_RS05640.
- L-2-Amino-6-oxopimelate → H2O + H+ + 2,3,4,5-Tetrahydrodipicolinate in the cytoplasm. L-2-Amino-6-oxopimelate conversion to 2,3,4,5-Tetrahydrodipicolinate (spontaneous), no gene assigned.

Genes: HMPREF0554_RS08350, HMPREF0554_RS05570, HMPREF0554_RS05640, HMPREF0554_RS05650

Subsystem: Lysine metabolism